Organism: Sphingomonas kaistensis. Proteins placed by automatic annotation (unreviewed entries).

Sub-pathway: chorismate from D-erythrose 4-phosphate and phosphoenolpyruvate
Step 2 of 7: 3-dehydroquinate synthase (EC 4.2.3.4). Genes: aroB (GGQ97_002463, A0A7X5Y9Z5)
  7-phospho-2-dehydro-3-deoxy-D-arabino-heptonate = 3-dehydroquinate + phosphate [RHEA:21968]
Step 3 of 7: 3-dehydroquinate dehydratase (EC 4.2.1.10). Genes: aroQ (GGQ97_001258, A0A7X6BGH5)
  3-dehydroquinate = 3-dehydroshikimate + H2O [RHEA:21096]
Step 5 of 7: shikimate kinase (EC 2.7.1.71). Genes: aroK (GGQ97_002462, A0A7X6BGP8)
  shikimate + ATP = 3-phosphoshikimate + ADP + H(+) [RHEA:13121]
Step 6 of 7: 3-phosphoshikimate 1-carboxyvinyltransferase (EC 2.5.1.19). Genes: GGQ97_000425 (A0A7X5Y3S7)
  3-phosphoshikimate + phosphoenolpyruvate = 5-O-(1-carboxyvinyl)-3-phosphoshikimate + phosphate [RHEA:21256]
Step 7 of 7: chorismate synthase (EC 4.2.3.5). Genes: aroC (GGQ97_000424, A0A7X5Y6X6)
  5-O-(1-carboxyvinyl)-3-phosphoshikimate = chorismate + phosphate [RHEA:21020]

Pathway: chorismate biosynthesis (metabolic intermediate biosynthesis) in Sphingomonas kaistensis.
